Organism: Erigeron canadensis
Source: MapMan bin assignment (PLAZA 5.0)

Genes assigned to this bin (2):
- ECA248G3964
- ECA232G0941

MapMan bin: Protein biosynthesis > organelle machinery > mitochondrial ribosome > large ribosomal subunit proteome > component mtRPL19
Identifier: 17.7.1.1.18
Parent bin: Protein biosynthesis > organelle machinery > mitochondrial ribosome > large ribosomal subunit proteome
